Organism: Aeromonas sobria. Proteins placed by automatic annotation (unreviewed entries).

Sub-pathway: L-cysteine from L-serine
Step 1 of 2: serine O-acetyltransferase (EC 2.3.1.30). Genes: CJP16_01155 (A0A1S2CPM0)
  L-serine + acetyl-CoA = O-acetyl-L-serine + CoA [RHEA:24560]
Step 2 of 2: cysteine synthase (EC 2.5.1.47). Genes: cysK (CJP16_05835, A0A2N3J502)
  O-acetyl-L-serine + hydrogen sulfide = L-cysteine + acetate [RHEA:14829]

Pathway: L-cysteine biosynthesis (amino-acid biosynthesis) in Aeromonas sobria.
